Betaine biosynthesis via choline pathway in Kibdelosporangium aridum

Class: Amine and polyamine biosynthesis. Proteins placed by automatic annotation (unreviewed entries).

Sub-pathway: betaine aldehyde from choline (cytochrome c reductase route)
Step 1 of 1: choline dehydrogenase (EC 1.1.99.1). Genes: SAMN05661093_03325 (A0A1W2DI04)
  choline + A = betaine aldehyde + AH2 [RHEA:17433]
